Transport, periplasmatic in Nevskia ramosa DSM 11499 (part 2 of 2)
Subsystem of AGORA2 Nevskia ramosa DSM 11499, a genome-scale metabolic model of Nevskia ramosa DSM 11499, version 2.01. It holds 237 reactions.
Reactions are grouped by the subsystem they have in other AGORA2 strains.

- Glycylleucine [periplasm] + H+ [periplasm] → Glycylleucine [cytoplasm] + H+ [cytoplasm]. Transport of Glycylleucine by the Apical Pept1 Amino Acid Transporters, periplasmatic, no gene assigned.
- Glycyl-L-methionine [extracellular] ⇌ Glycyl-L-methionine [periplasm]. Glycyl-L-methionine diffusion extracellular to periplasm, no gene assigned.
- ATP [cytoplasm] + Glycyl-L-methionine [periplasm] + H2O [cytoplasm] → ADP [cytoplasm] + Glycyl-L-methionine [cytoplasm] + H+ [cytoplasm] + phosphate [cytoplasm]. Glycyl-L-methionine transport via ABC system, periplasmatic, no gene assigned.
- Glycylphenylalanine [extracellular] ⇌ Glycylphenylalanine [periplasm]. Glycylphenylalanine diffusion extracellular to periplasm, no gene assigned.
- ATP [cytoplasm] + Glycylphenylalanine [periplasm] + H2O [cytoplasm] → ADP [cytoplasm] + Glycylphenylalanine [cytoplasm] + H+ [cytoplasm] + phosphate [cytoplasm]. Glycyl-L-phenylalanine transport via ABC system, periplasmatic, no gene assigned.
- Glycylproline [extracellular] ⇌ Glycylproline [periplasm]. Glycylproline diffusion extracellular to periplasm, no gene assigned.
- ATP [cytoplasm] + Glycylproline [periplasm] + H2O [cytoplasm] → ADP [cytoplasm] + Glycylproline [cytoplasm] + H+ [cytoplasm] + phosphate [cytoplasm]. Glycyl-L-proline transport via ABC system, periplasmatic, no gene assigned.
- Glycyl-L-tyrosine [extracellular] ⇌ Glycyl-L-tyrosine [periplasm]. Glycyl-L-tyrosine diffusion extracellular to periplasm, no gene assigned.
- ATP [cytoplasm] + Glycyl-L-tyrosine [periplasm] + H2O [cytoplasm] → ADP [cytoplasm] + Glycyl-L-tyrosine [cytoplasm] + H+ [cytoplasm] + phosphate [cytoplasm]. Glycyl-L-tyrosine transport via ABC system, periplasmatic, no gene assigned.
- Glycine [extracellular] ⇌ Glycine [periplasm]. Glycine diffusion extracellular to periplasm, no gene assigned.
- Glycine [periplasm] + Sodium [periplasm] ⇌ Glycine [cytoplasm] + Sodium [cytoplasm]. glycine reversible transport via sodium symport, periplasmatic, no gene assigned.
- H2O [extracellular] ⇌ H2O [periplasm]. Water diffusion extracellular to periplasm, no gene assigned.
- H2O [periplasm] ⇌ H2O [cytoplasm]. H2O Transport via Diffusion, periplasmatic, no gene assigned.
- hexanesulfonate [extracellular] ⇌ hexanesulfonate [periplasm]. hexanesulfonate diffusion extracellular to periplasm, no gene assigned.
- ATP [cytoplasm] + H2O [cytoplasm] + hexanesulfonate [periplasm] → ADP [cytoplasm] + H+ [cytoplasm] + hexanesulfonate [cytoplasm] + phosphate [cytoplasm]. hexanesulfonate transport via ABC system, periplasmatic, no gene assigned.
- ATP [cytoplasm] + H2O [cytoplasm] + Hg2+ [cytoplasm] → ADP [cytoplasm] + H+ [cytoplasm] + Hg2+ [periplasm] + phosphate [cytoplasm]. Mercury (Hg+2) ABC transporter, periplasmatic, no gene assigned.
- Hg2+ [extracellular] ⇌ Hg2+ [periplasm]. Hg2+ diffusion extracellular to periplasm, no gene assigned.
- H+ [extracellular] ⇌ H+ [periplasm]. proton diffusion extracellular to periplasm, no gene assigned.
- Isethionic acid [extracellular] ⇌ Isethionic acid [periplasm]. Isethionic acid diffusion extracellular to periplasm, no gene assigned.
- ATP [cytoplasm] + H2O [cytoplasm] + Isethionic acid [periplasm] → ADP [cytoplasm] + H+ [cytoplasm] + Isethionic acid [cytoplasm] + phosphate [cytoplasm]. isethionate transport via ABC system, periplasmatic, no gene assigned.
- L-lactate [extracellular] ⇌ L-lactate [periplasm]. L-lactate diffusion extracellular to periplasm, no gene assigned.
- H+ [periplasm] + L-lactate [periplasm] ⇌ H+ [cytoplasm] + L-lactate [cytoplasm]. L-Lactate Reversible Transport via Proton Symport, periplasmatic, no gene assigned.
- L-cysteate(1-) [extracellular] ⇌ L-cysteate(1-) [periplasm]. L-cysteate(1-) diffusion extracellular to periplasm, no gene assigned.
- L-cysteate(1-) [periplasm] + ATP [cytoplasm] + H2O [cytoplasm] → L-cysteate(1-) [cytoplasm] + ADP [cytoplasm] + H+ [cytoplasm] + phosphate [cytoplasm]. L-cysteate transport via ABC system, periplasmatic, no gene assigned.
- L-lysine [extracellular] ⇌ L-lysine [periplasm]. L-lysine diffusion extracellular to periplasm, no gene assigned.
- ATP [cytoplasm] + H2O [cytoplasm] + L-lysine [periplasm] → ADP [cytoplasm] + H+ [cytoplasm] + L-lysine [cytoplasm] + phosphate [cytoplasm]. L-lysine transport via ABC system, periplasmatic (EC 3.6.3.21), no gene assigned.
- Maltose [extracellular] ⇌ Maltose [periplasm]. Maltose diffusion extracellular to periplasm, no gene assigned.
- ATP [cytoplasm] + H2O [cytoplasm] + Maltose [periplasm] → ADP [cytoplasm] + H+ [cytoplasm] + Maltose [cytoplasm] + phosphate [cytoplasm]. maltose transport via ABC system, periplasmatic (EC 3.6.3.19), no gene assigned.
- Maltose [periplasm] + Phosphoenolpyruvate [cytoplasm] → Maltose 6-phosphate [cytoplasm] + Pyruvate [cytoplasm]. maltose transport via PEP:Pyr PTS, periplasmatic, no gene assigned.
- L-malate [extracellular] ⇌ L-malate [periplasm]. (S)-malate(2-) diffusion extracellular to periplasm, no gene assigned.
- 2 H+ [periplasm] + L-malate [periplasm] → 2 H+ [cytoplasm] + L-malate [cytoplasm]. Malate transport via proton symport (2 H), periplasmatic, no gene assigned.
- D-Mannose [extracellular] ⇌ D-Mannose [periplasm]. D-Mannose diffusion extracellular to periplasm, no gene assigned.
- D-Mannose [periplasm] + Phosphoenolpyruvate [cytoplasm] → D-Mannose 6-phosphate [cytoplasm] + Pyruvate [cytoplasm]. D-mannose transport via PEP:Pyr PTS, periplasmatic, no gene assigned.
- L-methionyl-L-alanine [extracellular] ⇌ L-methionyl-L-alanine [periplasm]. L-methionyl-L-alanine diffusion extracellular to periplasm, no gene assigned.
- ATP [cytoplasm] + H2O [cytoplasm] + L-methionyl-L-alanine [periplasm] → ADP [cytoplasm] + H+ [cytoplasm] + L-methionyl-L-alanine [cytoplasm] + phosphate [cytoplasm]. L-methionyl-L-alanine transport via ABC system, periplasmatic, no gene assigned.
- magnesium [extracellular] ⇌ magnesium [periplasm]. magnesium diffusion extracellular to periplasm, no gene assigned.
- ATP [cytoplasm] + H2O [cytoplasm] + magnesium [periplasm] → ADP [cytoplasm] + H+ [cytoplasm] + magnesium [cytoplasm] + phosphate [cytoplasm]. magnesium transport via ABC system, periplasmatic, no gene assigned.
- magnesium [cytoplasm] ⇌ magnesium [periplasm]. magnesium transport in/out via permease (no H+), periplasmatic, no gene assigned.
- Mn2+ [extracellular] ⇌ Mn2+ [periplasm]. Mn2+ diffusion extracellular to periplasm, no gene assigned.
- H+ [periplasm] + Mn2+ [periplasm] → H+ [cytoplasm] + Mn2+ [cytoplasm]. manganese transport in via proton symport, periplasmatic, no gene assigned.
- D-Mannitol [extracellular] ⇌ D-Mannitol [periplasm]. D-Mannitol diffusion extracellular to periplasm, no gene assigned.
- D-Mannitol [periplasm] + Phosphoenolpyruvate [cytoplasm] → D-Mannitol 1-phosphate [cytoplasm] + Pyruvate [cytoplasm]. mannitol transport via PEP:Pyr PTS, periplasmatic, no gene assigned.
- 3-(n-Morpholino)Propanesulfonic Acid [extracellular] ⇌ 3-(n-Morpholino)Propanesulfonic Acid [periplasm]. 3-(n-Morpholino)Propanesulfonic Acid diffusion extracellular to periplasm, no gene assigned.
- ATP [cytoplasm] + H2O [cytoplasm] + 3-(n-Morpholino)Propanesulfonic Acid [periplasm] → ADP [cytoplasm] + H+ [cytoplasm] + 3-(n-Morpholino)Propanesulfonic Acid [cytoplasm] + phosphate [cytoplasm]. MOPS transport via ABC system, periplasmatic, no gene assigned.
- Menaquinone 7 [extracellular] ⇌ Menaquinone 7 [periplasm]. Menaquinone 7 diffusion extracellular to periplasm, no gene assigned.
- Menaquinone 7 [periplasm] → Menaquinone 7 [cytoplasm]. Menaquinone secretion (menaquinone 7), periplasmatic, no gene assigned.
- methanesulfonate [extracellular] ⇌ methanesulfonate [periplasm]. methanesulfonate diffusion extracellular to periplasm, no gene assigned.
- ATP [cytoplasm] + H2O [cytoplasm] + methanesulfonate [periplasm] → ADP [cytoplasm] + H+ [cytoplasm] + methanesulfonate [cytoplasm] + phosphate [cytoplasm]. methanesulfonate transport via ABC system (periplasm), periplasmatic, no gene assigned.
- Sodium [extracellular] ⇌ Sodium [periplasm]. Sodium diffusion extracellular to periplasm, no gene assigned.
- H+ [cytoplasm] + Nicotinate [cytoplasm] ⇌ H+ [periplasm] + Nicotinate [periplasm]. Nicotinic acid transport by proton symport reversible, periplasmatic, no gene assigned.
- Nicotinate [extracellular] ⇌ Nicotinate [periplasm]. Nicotinate diffusion extracellular to periplasm, no gene assigned.
- Ammonium [periplasm] ⇌ Ammonium [cytoplasm]. Transport of Ammonium ion, periplasmatic, no gene assigned.
- Ammonium [extracellular] ⇌ Ammonium [periplasm]. Ammonium diffusion extracellular to periplasm, no gene assigned.
- nickel [extracellular] ⇌ nickel [periplasm]. nickel diffusion extracellular to periplasm, no gene assigned.
- ATP [cytoplasm] + H2O [cytoplasm] + nickel [periplasm] → ADP [cytoplasm] + H+ [cytoplasm] + nickel [cytoplasm] + phosphate [cytoplasm]. nickel transport via ABC system, periplasmatic, no gene assigned.
- Nitrite [extracellular] ⇌ Nitrite [periplasm]. Nitrite diffusion extracellular to periplasm, no gene assigned.
- H+ [periplasm] + Nitrite [periplasm] ⇌ H+ [cytoplasm] + Nitrite [cytoplasm]. nitrite transport in via proton symport, reversible, periplasmatic, no gene assigned.
- Nitrate [extracellular] ⇌ Nitrate [periplasm]. Nitrate diffusion extracellular to periplasm, no gene assigned.
- H+ [periplasm] + Nitrate [periplasm] → H+ [cytoplasm] + Nitrate [cytoplasm]. nitrate transport in via proton symport, periplasmatic, no gene assigned.
- O2 [extracellular] ⇌ O2 [periplasm]. O2 diffusion extracellular to periplasm, no gene assigned.
- O2 [periplasm] ⇌ O2 [cytoplasm]. O2 Transport (Diffusion), periplasmatic, no gene assigned.
- Ornithine [extracellular] ⇌ Ornithine [periplasm]. Ornithine diffusion extracellular to periplasm, no gene assigned.
- ATP [cytoplasm] + H2O [cytoplasm] + Ornithine [periplasm] → ADP [cytoplasm] + H+ [cytoplasm] + Ornithine [cytoplasm] + phosphate [cytoplasm]. ornithine transport via ABC system, periplasmatic (EC 3.6.3.21), no gene assigned.
- oxalate(2-) [cytoplasm] → oxalate(2-) [periplasm]. Oxalate secretion by diffusion, periplasmatic, no gene assigned.
- oxalate(2-) [extracellular] ⇌ oxalate(2-) [periplasm]. oxalate(2-) diffusion extracellular to periplasm, no gene assigned.
- Lead [extracellular] ⇌ Lead [periplasm]. Lead diffusion extracellular to periplasm, no gene assigned.
- ATP [cytoplasm] + H2O [cytoplasm] + Lead [cytoplasm] → ADP [cytoplasm] + H+ [cytoplasm] + Lead [periplasm] + phosphate [cytoplasm]. Lead (Pb+2) ABC transporter, periplasmatic, no gene assigned.
- Protoheme [extracellular] ⇌ Protoheme [periplasm]. Protoheme diffusion extracellular to periplasm, no gene assigned.
- ATP [cytoplasm] + H2O [cytoplasm] + Protoheme [periplasm] → ADP [cytoplasm] + H+ [cytoplasm] + Protoheme [cytoplasm] + phosphate [cytoplasm]. Heme transport via ABC system, periplasmatic, no gene assigned.
- L-phenylalanine [extracellular] ⇌ L-phenylalanine [periplasm]. L-phenylalanine diffusion extracellular to periplasm, no gene assigned.
- H+ [periplasm] + L-phenylalanine [periplasm] ⇌ H+ [cytoplasm] + L-phenylalanine [cytoplasm]. L-phenylalanine reversible transport via proton symport, periplasmatic, no gene assigned.
- ATP [cytoplasm] + H2O [cytoplasm] + phosphate [periplasm] → ADP [cytoplasm] + H+ [cytoplasm] + 2 phosphate [cytoplasm]. phosphate transport via ABC system, periplasmatic, no gene assigned.
- H+ [periplasm] + phosphate [periplasm] ⇌ H+ [cytoplasm] + phosphate [cytoplasm]. Transport of Orthophosphate, periplasmatic, no gene assigned.
- phosphate [extracellular] ⇌ phosphate [periplasm]. hydrogenphosphate diffusion extracellular to periplasm, no gene assigned.
- Propionate [extracellular] ⇌ Propionate [periplasm]. propionate diffusion extracellular to periplasm, no gene assigned.
- H+ [periplasm] + Propionate [periplasm] → H+ [cytoplasm] + Propionate [cytoplasm]. propionate transport in via proton symport irreversible, periplasmatic, no gene assigned.
- H+ [cytoplasm] + Propionate [cytoplasm] ⇌ H+ [periplasm] + Propionate [periplasm]. Propionate transport via proton symport reversible, periplasmatic, no gene assigned.
- Diphosphate [cytoplasm] → Diphosphate [periplasm]. Diphosphate exporter, periplasmatic, no gene assigned.
- Diphosphate [extracellular] ⇌ Diphosphate [periplasm]. Diphosphate diffusion extracellular to periplasm, no gene assigned.
- Pyridoxamine [extracellular] ⇌ Pyridoxamine [periplasm]. Pyridoxamine diffusion extracellular to periplasm, no gene assigned.
- ATP [cytoplasm] + H2O [cytoplasm] + Pyridoxamine [periplasm] → ADP [cytoplasm] + H+ [cytoplasm] + phosphate [cytoplasm] + Pyridoxamine [cytoplasm]. Pyridoxamine transport via ECF transporter, periplasmatic, no gene assigned.
- Pyridoxine [extracellular] ⇌ Pyridoxine [periplasm]. Pyridoxine diffusion extracellular to periplasm, no gene assigned.
- ATP [cytoplasm] + H2O [cytoplasm] + Pyridoxine [periplasm] → ADP [cytoplasm] + H+ [cytoplasm] + phosphate [cytoplasm] + Pyridoxine [cytoplasm]. Pyridoxine transport via ECF transporter, periplasmatic, no gene assigned.
- Pyridoxal [extracellular] ⇌ Pyridoxal [periplasm]. Pyridoxal diffusion extracellular to periplasm, no gene assigned.
- ATP [cytoplasm] + H2O [cytoplasm] + Pyridoxal [periplasm] → ADP [cytoplasm] + H+ [cytoplasm] + phosphate [cytoplasm] + Pyridoxal [cytoplasm]. Pyridoxal transport via ECF transporter, periplasmatic, no gene assigned.
- Pyruvate [extracellular] ⇌ Pyruvate [periplasm]. pyruvate diffusion extracellular to periplasm, no gene assigned.
- ATP [cytoplasm] + H2O [cytoplasm] + Ubiquinone-8 [periplasm] → ADP [cytoplasm] + H+ [cytoplasm] + phosphate [cytoplasm] + Ubiquinone-8 [cytoplasm]. Ubiquinone-8 uptake via ABC transporter, periplasmatic, no gene assigned.
- Ubiquinone-8 [extracellular] ⇌ Ubiquinone-8 [periplasm]. Ubiquinone-8 diffusion extracellular to periplasm, no gene assigned.
- D-ribose [extracellular] ⇌ D-ribose [periplasm]. D-ribose diffusion extracellular to periplasm, no gene assigned.
- ATP [cytoplasm] + H2O [cytoplasm] + D-ribose [periplasm] → ADP [cytoplasm] + H+ [cytoplasm] + phosphate [cytoplasm] + D-ribose [cytoplasm]. D-ribose transport via ABC system, periplasmatic (EC 3.6.3.17), no gene assigned.
- Salicin [extracellular] ⇌ Salicin [periplasm]. Salicin diffusion extracellular to periplasm, no gene assigned.
- Phosphoenolpyruvate [cytoplasm] + Salicin [periplasm] → Pyruvate [cytoplasm] + Salicin 6-phosphate [cytoplasm]. salicin transport via PEP:Pyr PTS, periplasmatic, no gene assigned.
- D-glucitol [extracellular] ⇌ D-glucitol [periplasm]. D-glucitol diffusion extracellular to periplasm, no gene assigned.
- Phosphoenolpyruvate [cytoplasm] + D-glucitol [periplasm] → Pyruvate [cytoplasm] + D-Sorbitol 6-phosphate [cytoplasm]. D sorbitol transport via PEPPyr PTS, periplasmatic, no gene assigned.
- sulfate [extracellular] ⇌ sulfate [periplasm]. sulfate diffusion extracellular to periplasm, no gene assigned.
- H+ [periplasm] + sulfate [periplasm] ⇌ H+ [cytoplasm] + sulfate [cytoplasm]. sulfate transport in via proton symport, periplasmatic, no gene assigned.
- ATP [cytoplasm] + H2O [cytoplasm] + sulfate [periplasm] → ADP [cytoplasm] + H+ [cytoplasm] + phosphate [cytoplasm] + sulfate [cytoplasm]. sulfate transport via ABC system, periplasmatic (EC 3.6.3.25), no gene assigned.
- H+ [cytoplasm] + Serotonin [cytoplasm] → H+ [periplasm] + Serotonin [periplasm]. Dopamine transport out via proton symport, periplasmatic, no gene assigned.
- Serotonin [extracellular] ⇌ Serotonin [periplasm]. serotonin(1+) diffusion extracellular to periplasm, no gene assigned.
- starch, structure 1 (1,6-{7[1,4-Glc], 4[1,4-Glc]}) [extracellular] ⇌ starch, structure 1 (1,6-{7[1,4-Glc], 4[1,4-Glc]}) [periplasm]. starch, structure 1 (1,6-{7[1,4-Glc], 4[1,4-Glc]}) diffusion extracellular to periplasm, no gene assigned.
- starch, structure 2 (1,6-{2[1,4-Glc], [1,4-Glc]}) [extracellular] ⇌ starch, structure 2 (1,6-{2[1,4-Glc], [1,4-Glc]}) [periplasm]. starch, structure 2 (1,6-{2[1,4-Glc], [1,4-Glc]}) diffusion extracellular to periplasm, no gene assigned.
- Succinate [extracellular] ⇌ Succinate [periplasm]. Succinate diffusion extracellular to periplasm, no gene assigned.
- 2 H+ [periplasm] + Succinate [periplasm] → 2 H+ [cytoplasm] + Succinate [cytoplasm]. succinate transport via proton symport (2 H), periplasmatic, no gene assigned.
- H+ [periplasm] + Succinate [periplasm] ⇌ H+ [cytoplasm] + Succinate [cytoplasm]. succinate transport via proton symport, periplasmatic, no gene assigned.
- Sucrose [extracellular] ⇌ Sucrose [periplasm]. Sucrose diffusion extracellular to periplasm, no gene assigned.
- Phosphoenolpyruvate [cytoplasm] + Sucrose [periplasm] → Pyruvate [cytoplasm] + Sucrose 6-phosphate [cytoplasm]. sucrose transport via PEP:Pyr PTS, periplasmatic, no gene assigned.
- sulfoacetate [extracellular] ⇌ sulfoacetate [periplasm]. sulfoacetate diffusion extracellular to periplasm, no gene assigned.
- ATP [cytoplasm] + H2O [cytoplasm] + sulfoacetate [periplasm] → ADP [cytoplasm] + H+ [cytoplasm] + phosphate [cytoplasm] + sulfoacetate [cytoplasm]. sulfoacetate transport via ABC system, periplasmatic, no gene assigned.
- Taurine [extracellular] ⇌ Taurine [periplasm]. Taurine diffusion extracellular to periplasm, no gene assigned.
- ATP [cytoplasm] + H2O [cytoplasm] + Taurine [periplasm] → ADP [cytoplasm] + H+ [cytoplasm] + phosphate [cytoplasm] + Taurine [cytoplasm]. taurine transport via ABC system, periplasmatic (EC 3.6.3.36), no gene assigned.
- Thiamin [extracellular] ⇌ Thiamin [periplasm]. Thiamin diffusion extracellular to periplasm, no gene assigned.
- ATP [cytoplasm] + H2O [cytoplasm] + Thiamin [periplasm] → ADP [cytoplasm] + H+ [cytoplasm] + phosphate [cytoplasm] + Thiamin [cytoplasm]. thiamine transport via ABC system, periplasmatic, no gene assigned.
- Trehalose [extracellular] ⇌ Trehalose [periplasm]. Trehalose diffusion extracellular to periplasm, no gene assigned.
- Phosphoenolpyruvate [cytoplasm] + Trehalose [periplasm] → Pyruvate [cytoplasm] + alpha,alpha-Trehalose 6-phosphate [cytoplasm]. trehalose transport via PEP:Pyr PTS, periplasmatic (EC 2.7.1.69), no gene assigned.
- H+ [cytoplasm] + Tryptamine [cytoplasm] → H+ [periplasm] + Tryptamine [periplasm]. Tryptamine transport out via proton symport, periplasmatic, no gene assigned.
- Tryptamine [extracellular] ⇌ Tryptamine [periplasm]. Tryptamine diffusion extracellular to periplasm, no gene assigned.
- thiosulfate(2-) [extracellular] ⇌ thiosulfate(2-) [periplasm]. thiosulfate(2-) diffusion extracellular to periplasm, no gene assigned.
- ATP [cytoplasm] + H2O [cytoplasm] + thiosulfate(2-) [periplasm] → ADP [cytoplasm] + H+ [cytoplasm] + phosphate [cytoplasm] + thiosulfate(2-) [cytoplasm]. thiosulfate transport via ABC system, periplasmatic (EC 3.6.3.25), no gene assigned.
- L-tyrosine [extracellular] ⇌ L-tyrosine [periplasm]. L-tyrosine diffusion extracellular to periplasm, no gene assigned.
- H+ [periplasm] + L-tyrosine [periplasm] ⇌ H+ [cytoplasm] + L-tyrosine [cytoplasm]. L-tyrosine reversible transport via proton symport, periplasmatic, no gene assigned.